# Valine, leucine and isoleucine degradation - Ehrlichia sennetsu
KEGG pathway nse00280
Organism: Ehrlichia sennetsu (Prokaryotes > Bacteria > Alphaproteobacteria > Ehrlichia)
Derived from the reference map by orthology, which does not show that the pathway is active here.
Class: Metabolism > Amino acid metabolism

## Reactions
Enzyme N6-(dihydrolipoyl)lysine => Enzyme N6-(lipoyl)lysine. Enzyme N6-(dihydrolipoyl)lysine + NAD+ <=> Enzyme N6-(lipoyl)lysine + NADH + H+ (R07618, EC 1.8.1.4). Catalysed by dihydrolipoyl dehydrogenase: lpdA-1 (NSE_0463), lpdA-2 (NSE_0671).
Propanoyl-CoA => (S)-Methylmalonyl-CoA. ATP + Propanoyl-CoA + HCO3- <=> ADP + Orthophosphate + (S)-Methylmalonyl-CoA (R01859, EC 6.4.1.3). Catalysed by propionyl-CoA carboxylase alpha subunit: pccA (NSE_0815); propionyl-CoA carboxylase beta subunit: pccB (NSE_0796).
